MapMan bin: DNA damage response > homologous recombination repair (HR) > Smc5-Smc6 complex
Species: Aquilegia oxysepala
Database: MapMan bin assignment (PLAZA 5.0)
Identifier: 14.3.6
Parent bin: DNA damage response > homologous recombination repair (HR)
Child terms with annotated genes: DNA damage response > homologous recombination repair (HR) > Smc5-Smc6 complex > NSE2-SMC5-SMC6 subcomplex (3); DNA damage response > homologous recombination repair (HR) > Smc5-Smc6 complex > NSE1-NSE3-NSE4 subcomplex (5); DNA damage response > homologous recombination repair (HR) > Smc5-Smc6 complex > NSE5-NSE6 subcomplex (2)

DNA damage response > homologous recombination repair (HR) > Smc5-Smc6 complex > NSE2-SMC5-SMC6 subcomplex (3):
Aqoxy1G00327, Aqoxy5G03870, Aqoxy1G02303

DNA damage response > homologous recombination repair (HR) > Smc5-Smc6 complex > NSE1-NSE3-NSE4 subcomplex (5):
Aqoxy148s003, Aqoxy1G00036, Aqoxy2G00744, Aqoxy2G03696, Aqoxy5G02307

DNA damage response > homologous recombination repair (HR) > Smc5-Smc6 complex > NSE5-NSE6 subcomplex (2):
Aqoxy1G01111, Aqoxy4G00545
